Organism: [Actinomadura] parvosata subsp. kistnae. Proteins placed by automatic annotation (unreviewed entries).

Sub-pathway: betaine aldehyde from choline (cytochrome c reductase route)
Step 1 of 1: choline dehydrogenase (EC 1.1.99.1). Genes: BKM31_35795 (A0A1V0ALD9)
  choline + A = betaine aldehyde + AH2 [RHEA:17433]

Pathway: betaine biosynthesis via choline pathway (amine and polyamine biosynthesis) in [Actinomadura] parvosata subsp. kistnae.
